Heme O biosynthesis in Burkholderia pseudomallei 1026b

Class: Porphyrin-containing compound metabolism. Proteins placed by automatic annotation (unreviewed entries).

Sub-pathway: heme O from protoheme
Step 1 of 1: heme o synthase (EC 2.5.1.141). Genes: ctaB (BP1026B_I3043, A0A0H3HNX9)
  heme b + (2E,6E)-farnesyl diphosphate + H2O = Fe(II)-heme o + diphosphate [RHEA:28070]
